Organism: Pseudobacter ginsenosidimutans. Proteins placed by automatic annotation (unreviewed entries).

Member: mannonate dehydratase (EC 4.2.1.8). Genes: EV199_6011 (A0A4Q7MB19), uxuA (EV199_4609, A0A4Q7MUU1), uxuA (EV199_0674, A0A4Q7N0M4)
  D-mannonate = 2-dehydro-3-deoxy-D-gluconate + H2O [RHEA:20097]
Member: glucuronate isomerase (EC 5.3.1.12). Genes: uxaC (EV199_5805, A0A4Q7MBB5)
  aldehydo-D-galacturonate = keto-D-tagaturonate [RHEA:27702]
  D-glucuronate = D-fructuronate [RHEA:13049]

Pathway: pentose and glucuronate interconversion (carbohydrate metabolism) in Pseudobacter ginsenosidimutans.
